Bacterial secretion system - Congregibacter variabilis
KEGG pathway cvb03070
Organism: Congregibacter variabilis (Prokaryotes > Bacteria > other Gammaproteobacteria > Congregibacter)
The steps and any description are KEGG's general ones. This genome's genes are matched to them by orthology.
Class: Environmental Information Processing > Membrane transport

Gram-negative bacteria secrete a wide range of proteins whose functions include biogenesis of organelles, such as pilli and flagella, nutrient acquisition, virulence, and efflux of drugs and other toxins. Six distinct secretion systems have been shown to mediate protein export through the inner and outer membranes of Gram-negative bacteria. These pathways are highly conserved throughout the Gram-negative bacterial species. In Gram-positive bacteria, secreted proteins are commonly translocated across the single membrane by the Sec pathway or the two-arginine (Tat) pathway.

Genes:
- R0135_12155: TolC family outer membrane protein [K12340]
- gspD (R0135_07035): (GenBank) type II secretion system secretin GspD [K02453]
- gspD (R0135_16845): (GenBank) type II secretion system secretin GspD [K02453]
- gspC (R0135_07040): (GenBank) type II secretion system protein GspC [K02452]
- gspF (R0135_07025): (GenBank) type II secretion system inner membrane protein GspF [K02455]
- R0135_16800: type II secretion system F family protein [K02455]
- R0135_04725: type II secretion system protein GspG [K02456]
- gspG (R0135_07020): (GenBank) type II secretion system major pseudopilin GspG [K02456]
- gspG (R0135_16805): (GenBank) type II secretion system major pseudopilin GspG [K02456]
- R0135_07015: type II secretion system protein [K02457]
- R0135_16810: prepilin-type N-terminal cleavage/methylation domain-containing protein [K02457]
- gspI (R0135_07010): (GenBank) type II secretion system minor pseudopilin GspI [K02458]
- R0135_16815: prepilin-type N-terminal cleavage/methylation domain-containing protein [K02458]
- gspJ (R0135_07005): (GenBank) type II secretion system minor pseudopilin GspJ [K02459]
- R0135_16820: prepilin-type N-terminal cleavage/methylation domain-containing protein [K02459]
- gspK (R0135_07000): (GenBank) type II secretion system minor pseudopilin GspK [K02460]
- R0135_16825: hypothetical protein [K02460]
- gspL (R0135_06995): (GenBank) type II secretion system protein GspL [K02461]
- R0135_16830: PilN domain-containing protein [K02461]
- gspM (R0135_06990): (GenBank) type II secretion system protein GspM [K02462]
- gspM (R0135_16835): (GenBank) type II secretion system protein GspM [K02462]
- gspE (R0135_07030): (GenBank) type II secretion system ATPase GspE [K02454; EC 7.4.2.8]
- R0135_12080: GspE/PulE family protein [K02454; EC 7.4.2.8]
- R0135_16795: ATPase, T2SS/T4P/T4SS family [K02454; EC 7.4.2.8]
- secD (R0135_00940): (GenBank) protein translocase subunit SecD [K03072]
- secF (R0135_00945): (GenBank) protein translocase subunit SecF [K03074]
- secE (R0135_15650): (GenBank) preprotein translocase subunit SecE [K03073]
- secG (R0135_08710): (GenBank) preprotein translocase subunit SecG [K03075]
- secY (R0135_15835): (GenBank) preprotein translocase subunit SecY [K03076]
- yajC (R0135_02530): (GenBank) preprotein translocase subunit YajC [K03210]
- yidC (R0135_11725): (GenBank) membrane protein insertase YidC [K03217]
- secA (R0135_07180): (GenBank) preprotein translocase subunit SecA [K03070; EC 7.4.2.8]
- ftsY (R0135_11430): (GenBank) signal recognition particle-docking protein FtsY [K03110]
- secB (R0135_12410): (GenBank) protein-export chaperone SecB [K03071]
- ffh (R0135_00735): (GenBank) signal recognition particle protein [K03106; EC 3.6.5.4]
- tatA (R0135_12605): (GenBank) twin-arginine translocase TatA/TatE family subunit [K03116]
- tatB (R0135_12600): (GenBank) Sec-independent protein translocase protein TatB [K03117]
- tatC (R0135_12595): (GenBank) twin-arginine translocase subunit TatC [K03118]
